# Protein translocation > chloroplast > inner envelope Sec2 post-import insertion system

Organism: Lupinus albus
Source: MapMan bin assignment (PLAZA 5.0)

Protein translocation > chloroplast > inner envelope Sec2 post-import insertion system > component SecA2 (1):
Lalb_Chr08g0241141

Protein translocation > chloroplast > inner envelope Sec2 post-import insertion system > component SecY2 (1):
Lalb_Chr01g0013751

Protein translocation > chloroplast > inner envelope Sec2 post-import insertion system > component SecE2 (1):
- Lalb_Chr02g0159761

Identifier: 23.1.4
Parent bin: Protein translocation > chloroplast
Child terms with annotated genes: Protein translocation > chloroplast > inner envelope Sec2 post-import insertion system > component SecA2 (1); Protein translocation > chloroplast > inner envelope Sec2 post-import insertion system > component SecY2 (1); Protein translocation > chloroplast > inner envelope Sec2 post-import insertion system > component SecE2 (1)
